# Neuroactive ligand signaling - Scomber japonicus (chub mackerel)
KEGG pathway sjo04082
Organism: Scomber japonicus (chub mackerel) (Eukaryotes > Animals > Fishes > other Teleostei)
Derived from the reference map by orthology, which does not show that the pathway is active here.
Class: Environmental Information Processing > Signaling molecules and interaction

Neuroactive ligand signaling is a process where receptors and ligands on the cell membrane initiate intracellular signaling pathways. It plays a crucial role in the development of various brain disorders.

[Interactions and regulation (reference wiring, genes placed by orthology)]
  Key: -> activation, -| inhibition, => induced expression, =| repressed expression, --- binding, -+- dissociation, ..> indirect effect, -/- lost interaction, ... state change.
  L-Glutamate is linked to grm1b group (grm1b, grm1a, grm5b, grm5a), grm2b group (grm2b, grm2a, grm3, grm6b, grm6a, grm7, grm8a, 128356263 [GRM4], 128356806 [GRM4], 128355634 [GRM7], 128358952 [GRM8]), grin3a group (grin3a, grin3bb, grin1a, grin2aa, grin2bb, grin2ba, grin2db, 128374832 [GRIN3B], 128364254 [GRIN1], 128378570 [GRIN2C], 128381209 [GRIN2C], 128373839 [GRIN2D]), gria1a group (gria1a, gria2b, gria3b, gria3a, gria4a, 128369380 [GRIA2], 128371280 [GRIA4]), grik1a group (grik1a, grik2, grik3, grik4, grik5, 128361045 [GRIK1], 128377465 [GRIK2]) and slc1a1 group (slc1a1, slc1a2b, slc1a9, slc1a3a, slc1a6, slc1a7b, slc1a8a, slc1a7a, slc1a8b, 128357036 [SLC1A1], 128365804 [SLC1A1], 128366692 [SLC1A1], 128381055 [SLC1A2], 128379788 [SLC1A3]) (relation type not given)
  grm1b group -> 128364405 [GNAQ]/128380522 [GNAQ]; gnas/128355742 [GNAS]
  128364405 [GNAQ]/128380522 [GNAQ] -> plcb2 group (plcb2, plcb1l, plcb3, 128373389 [PLCB], 128376927 [PLCB])
  plcb2 group is linked to prkcab group (prkcab, prkcg, 128372880 [PRKCA], 128378636 [PRKCB], 128380002 [PRKCB]) via Diacylglycerol
  gnas/128355742 [GNAS] -> adcy1a group (adcy1a, adcy2a, adcy2b, adcy3a, adcy5, adcy7, adcy9a, 128361501 [ADCY1], 128376826 [ADCY3], 128356916 [ADCY6], 128357787 [ADCY6], 128354596 [ADCY8], si:dkey-206f10.1, 128378456 [ADCY9])
  adcy1a group is linked to prkacba group (prkacba, prkacbb, prkacab, prkacaa) via 3',5'-Cyclic AMP
  grm2b group -> gnb5b group (gnb5b, gnb5a, gnao1b, gnb1b, gnb2, gnb3a, gnb3b, gng3, gng7, gng10, gngt1, gngt2b, gng13b, gng13a, gng2, gng12b, gng12a, gng8, 128383461 [GNAI], 128358665 [GNAO], 128356831 [GNB1], 128372835 [GNG4], 128361866 [GNG5], 128368895 [GNG5], si:dkey-204f11.64, si:ch211-286b5.5, 128373053 [GNG12])
  gnb5b group -| adcy2a group (adcy1a, adcy2a, adcy2b, adcy3a, adcy5, adcy7, adcy9a, gabrr2a, 128361501 [ADCY1], 128376826 [ADCY3], 128356916 [ADCY6], 128357787 [ADCY6], 128354596 [ADCY8], si:dkey-206f10.1, 128378456 [ADCY9], 128371166 [GABRR], 128375046 [GABRR], 128376750 [GABRR], 128376792 [GABRR], 128382276 [GABRR])
  Calcium cation/Sodium cation is linked to grin3a group (relation type not given)
  Sodium cation is linked to gria1a group (relation type not given)
  L-Adrenaline/L-Noradrenaline is linked to adra1d group (adra1d, adra1aa, adra1ab, 128362944 [ADRA1B], 128371696 [ADRA1B]), adrb1/adrb2a/128371302 [ADRB2], adra2a group (adra2a, adra2b, adra2db, adra2c, 128372876 [ADRA2A], 128380138 [ADRA2B], 128364350 [ADRA2C], 128383853 [ADRA2C]) and slc6a2 (relation type not given)
  adra1d group -> 128361278 [GNA11]/128364405 [GNAQ]/128380522 [GNAQ]
  128361278 [GNA11]/128364405 [GNAQ]/128380522 [GNAQ] -> plcb2 group
  adra2a group -> gnb5b group
  gnb5b group -| adcy1a group
  adrb1/adrb2a/128371302 [ADRB2] -> gnas/128355742 [GNAS]
  L-Adrenaline/L-Noradrenaline is linked to slc18a2/128364232 [SLC18A1_2] (relation type not given)
  Sodium cation/Calcium cation is linked to grik1a group (relation type not given)
  L-Glutamate is linked to slc17a6b group (slc17a6b, slc17a8, slc17a6a, slc17a7a, 128381308 [SLC17A6_7_8]) (relation type not given)
  Histamine is linked to hrh1/128359375 [HRH1], hrh2a/hrh2b and 128361752 [HRH3]/128369084 [HRH3] (relation type not given)
  128361752 [HRH3]/128369084 [HRH3] -> gnb5b group
  hrh2a/hrh2b -> gnas/128355742 [GNAS]
  hrh1/128359375 [HRH1] -> 128361278 [GNA11]/128364405 [GNAQ]/128380522 [GNAQ]
  Histamine is linked to slc18a2/128364232 [SLC18A1_2] (relation type not given)
  4-Aminobutanoate is linked to gabbr1a group (gabbr1a, gabbr2, gabbr1b, 128366937 [GABBR]), gabrr2a group (gabrr2a, gabra5, gabra6a, gabra4, gabra1, gabra6b, gabra3, gabra2a, gabrb3, gabrb2a, gabrb1, gabrd, gabrg2, gabrg1, gabrp, gabrzb, gabrb4, 128371166 [GABRR], 128375046 [GABRR], 128376750 [GABRR], 128376792 [GABRR], 128382276 [GABRR], 128354551 [GABRA], 128363063 [GABRA], 128354550 [GABRB], 128370995 [GABRB], 128354552 [GABRG], 128362088 [GABRG]) and slc6a1l group (slc6a1l, slc6a1b, slc6a1a, slc6a11b, slc6a11a, slc6a13, 128360592 [SLC6A12], 128369722 [SLC6A12], 128369723 [SLC6A12], 128371811 [SLC6A12], 128353379 [SLC6A13], 128353520 [SLC6A13], 128354044 [SLC6A13], 128355128 [SLC6A13], 128355280 [SLC6A13], 128355720 [SLC6A13], 128369607 [SLC6A13]) (relation type not given)
  gabbr1a group -> gnb5b group
  Glycine is linked to glra1 group (glra1, glrbb, glra3, 128369413 [GLRB]) and slc6a5/slc6a9 (relation type not given)
  Cl- is linked to glra1 group (relation type not given)
  4-Aminobutanoate is linked to slc32a1/128357546 [SLC32A]/128376863 [SLC32A] (relation type not given)
  ATP/ADP/UTP is linked to p2ry1 group (p2ry1, p2ry4, 128354965 [P2RY1], 128357537 [P2RY1], 128357540 [P2RY1], 128357550 [P2RY1], 128357673 [P2RY1], 128357674 [P2RY1], 128357675 [P2RY1], 128357676 [P2RY1], 128357677 [P2RY1], 128357678 [P2RY1], 128357680 [P2RY1], 128357681 [P2RY1], 128357682 [P2RY1], 128357683 [P2RY1], 128359356 [P2RY1], 128359954 [P2RY2], si:dkey-6n21.13, 128359956 [P2RY6]) (relation type not given)
  p2ry1 group -> 128361278 [GNA11]/128364405 [GNAQ]/128380522 [GNAQ]
  Acetylcholine is linked to chrm3a group (chrm3a, chrm3b, 128375441 [CHRM5], 128376865 [CHRM5]), chrm2a group (chrm2a, chrm4b, 128358298 [CHRM2], 128354053 [CHRM4]) and chrna3 group (chrna3, chrna8, chrna11, chrnb2, chrnb4, chrna6, 128356802 [CHRNA4], 128355616 [CHRNA7], 128359022 [CHRNA7], 128362991 [CHRNA7], 128366446 [CHRNA7], 128362992 [CHRNB2], 128366652 [CHRNB2], 128362997 [CHRNA6]) (relation type not given)
  chrm2a group -> gnb5b group
  chrm3a group -> 128361278 [GNA11]/128364405 [GNAQ]/128380522 [GNAQ]
  Glycine is linked to slc32a1/128357546 [SLC32A]/128376863 [SLC32A] (relation type not given)
  ADP/UDP-glucose is linked to p2ry12 group (p2ry12, 128359919 [P2RY13], 128359920 [P2RY13], 128360409 [P2RY13], 128359992 [P2RY14], 128360010 [P2RY14], 128360011 [P2RY14], 128360012 [P2RY14], 128360014 [P2RY14], 128360015 [P2RY14], 128360016 [P2RY14], 128360017 [P2RY14], 128360019 [P2RY14], 128360021 [P2RY14], 128360022 [P2RY14], 128360023 [P2RY14], 128360025 [P2RY14], 128360026 [P2RY14], 128360027 [P2RY14], 128360028 [P2RY14], 128360030 [P2RY14], 128360031 [P2RY14], 128360032 [P2RY14], 128360034 [P2RY14], 128360035 [P2RY14], 128360036 [P2RY14], 128360037 [P2RY14], 128360038 [P2RY14], 128360039 [P2RY14], 128360040 [P2RY14], 128360041 [P2RY14], 128360042 [P2RY14], 128360043 [P2RY14], 128360045 [P2RY14], 128360046 [P2RY14], 128360973 [P2RY14]) (relation type not given)
  p2ry12 group -> gnb5b group
  ATP is linked to p2rx2 group (p2rx2, p2rx1, p2rx3a, p2rx3b, p2rx5, 128364588 [P2RX4], 128364834 [P2RX4], 128359839 [P2RX5], 128359840 [P2RX5], 128360374 [P2RX5]) (relation type not given)
  ATP is linked to adora1b group (adora1b, 128355315 [ADORA1], 128355734 [ADORA1], 128355778 [ADORA1], 128355905 [ADORA1], 128357889 [ADORA1], 128367010 [ADORA1], 128375618 [ADORA3]) (relation type not given)
  adora1b group -> gnas/128355742 [GNAS]
  Adenosine is linked to adora2aa/adora2ab/adora2b (relation type not given)
  adora2aa/adora2ab/adora2b -> gnb5b group
  Sodium cation/Calcium cation is linked to p2rx2 group (relation type not given)
  ache/128353359 [ACHE] is linked to chata/128381510 [CHAT] via Choline
  chata/128381510 [CHAT] is linked to slc18a3a/128381668 [SLC18A3] via Acetylcholine
  Sodium cation/Calcium cation is linked to chrna3 group (relation type not given)
  128354302 [POMC]/128374363 [POMC]/128376972 [POMC] -> mc4r
  mc4r -> gnas/128355742 [GNAS]
  ATP is linked to slc17a9b/128357643 [SLC17A9] (relation type not given)
  Dopamine is linked to drd1a/drd1b/128381393 [DRD1], drd5a/128372804 [DRD5]/128381063 [DRD5], drd2a group (drd2a, drd2l, drd3, drd4a, drd4-rs, 128364542 [DRD4]) and slc6a3 (relation type not given)
  drd1a/drd1b/128381393 [DRD1] -> 128364405 [GNAQ]/128380522 [GNAQ]
  drd2a group -> gnb5b group
  gnb5b group -| adcy5
  drd5a/128372804 [DRD5]/128381063 [DRD5] -> gnas/128355742 [GNAS]
  gnas/128355742 [GNAS] -> adcy5
  adcy5 is linked to prkacba group via 3',5'-Cyclic AMP
  Dopamine is linked to slc18a2/128364232 [SLC18A1_2] (relation type not given)
  agrp -| mc4r
  128354302 [POMC]/128374363 [POMC]/128376972 [POMC] -> ogfr group (ogfr, ogfrl1, oprd1b, oprd1a, oprk1, oprm1, 128355039 [OGFR], 128357731 [OPRL1])
  ogfr group -> gnb5b group
  pdyn -> ogfr group
  128369119 [PENK] -> ogfr group
  pnoca/pnocb -> ogfr group
  tac1 -> tacr1a/128379908 [TACR1]
  tacr1a/128379908 [TACR1] -> 128361278 [GNA11]/128364405 [GNAQ]/128380522 [GNAQ]
  Serotonin is linked to htr2b/htr2cl1/128367710 [HTR2], htr4 group (htr4, htr6, htr7c, 128362715 [HTR4], 128370971 [HTR4], si:dkey-247m21.3, 128373278 [HTR7]), htr1aa group (htr1aa, htr1fa, htr1d, htr1b, htr1ab, htr5ab, 128376706 [HTR1], 128377100 [HTR1]), 128371785 [HTR3]/128381090 [HTR3] and slc6a4a/slc6a4b (relation type not given)
  htr1aa group -> gnb5b group
  htr4 group -> gnas/128355742 [GNAS]
  htr2b/htr2cl1/128367710 [HTR2] -> 128361278 [GNA11]/128364405 [GNAQ]/128380522 [GNAQ]
  tac1 -> tacr2
  tacr2 -> 128361278 [GNA11]/128364405 [GNAQ]/128380522 [GNAQ]
  tac3a -> tacr3l/tacr3a
  tacr3l/tacr3a -> 128361278 [GNA11]/128364405 [GNAQ]/128380522 [GNAQ]
  Sodium cation is linked to 128371785 [HTR3]/128381090 [HTR3] (relation type not given)
  Serotonin is linked to slc18a2/128364232 [SLC18A1_2] (relation type not given)

[Genes]
  chata (128372522): choline O-acetyltransferase [K00623; EC 2.3.1.6]
  128381510: choline O-acetyltransferase-like [K00623; EC 2.3.1.6]
  128353359: crystal protein [K01049; EC 3.1.1.7]
  ache (128383896): acetylcholinesterase [K01049; EC 3.1.1.7]
  128372880: protein kinase C alpha type-like [K02677; EC 2.7.11.13]
  prkcab (128378482): protein kinase C alpha type isoform X1 [K02677; EC 2.7.11.13]
  chrm2a (128353265): muscarinic acetylcholine receptor M2a isoform X1 [K04130]
  128358298: muscarinic acetylcholine receptor M2-like [K04130]
  chrm3a (128372779): muscarinic acetylcholine receptor M3 [K04131]
  chrm3b (128381189): LOW QUALITY PROTEIN: muscarinic acetylcholine receptor M1 [K04131]
  128354053: muscarinic acetylcholine receptor M4-like [K04132]
  chrm4b (128358902): muscarinic acetylcholine receptor M4 [K04132]
  128375441: muscarinic acetylcholine receptor M5-like [K04133]
  128376865: muscarinic acetylcholine receptor M5-like [K04133]
  adra1aa (128365083): adrenoceptor alpha 1Aa [K04135]
  adra1ab (128380676): alpha-1A adrenergic receptor [K04135]
  128362944: alpha-1A adrenergic receptor-like [K04136]
  128371696: alpha-1A adrenergic receptor-like [K04136]
  adra1d (128370922): alpha-1D adrenergic receptor [K04137]
  adra2a (128369648): alpha-2A adrenergic receptor [K04138]
  128372876: alpha-2A adrenergic receptor-like [K04138]
  adra2b (128365152): alpha-2B adrenergic receptor [K04139]
  128380138: alpha-2B adrenergic receptor [K04139]
  adra2db (128363252): alpha-2Db adrenergic receptor [K04140]
  128364350: alpha-2Db adrenergic receptor-like [K04140]
  adra2c (128373713): alpha-2C adrenergic receptor [K04140]
  128383853: alpha-2 adrenergic receptor [K04140]
  adrb1 (128380875): beta-1 adrenergic receptor [K04141]
  adrb2a (128363351): adrenoceptor beta 2, surface a [K04142]
  128371302: beta-2 adrenergic receptor-like [K04142]
  drd1a (128363042): D(1) dopamine receptor [K04144]
  drd1b (128371095): dopamine receptor D1b [K04144]
  128381393: D(1) dopamine receptor-like [K04144]
  drd2a (128360777): dopamine receptor D2a [K04145]
  drd2l (128366047): dopamine receptor D2 like [K04145]
  drd3 (128382310): D(3) dopamine receptor [K04146]
  drd4a (128358825): dopamine receptor D4a [K04147]
  128364542: D(4) dopamine receptor-like [K04147]
  drd4-rs (128385153): dopamine receptor D4 related sequence [K04147]
  hrh1 (128355979): LOW QUALITY PROTEIN: histamine H1 receptor [K04149]
  128359375: dopamine D2-like receptor [K04149]
  hrh2a (128363201): histamine receptor H2a [K04150]
  hrh2b (128370941): histamine receptor H2b [K04150]
  128361752: histamine H3 receptor [K04151]
  128369084: histamine H3 receptor-like [K04151]
  htr1aa (128364736): 5-hydroxytryptamine (serotonin) receptor 1A a [K04153]
  htr1fa (128368438): 5-hydroxytryptamine receptor 1F [K04153]
  htr1d (128375371): 5-hydroxytryptamine receptor 1D isoform X1 [K04153]
  htr1b (128375380): 5-hydroxytryptamine receptor 1B [K04153]
  128376706: 5-hydroxytryptamine receptor 1B-like [K04153]
  128377100: 5-hydroxytryptamine receptor 1E [K04153]
  htr1ab (128380026): 5-hydroxytryptamine (serotonin) receptor 1A b [K04153]
  htr2b (128361431): 5-hydroxytryptamine receptor 2B isoform X1 [K04157]
  128367710: 5-hydroxytryptamine receptor 2A-like [K04157]
  htr2cl1 (128383712): 5-hydroxytryptamine (serotonin) receptor 2C, G protein-coupled-like 1 [K04157]
  128362715: 5-hydroxytryptamine receptor 4-like [K04160]
  htr4 (128362849): 5-hydroxytryptamine receptor 4 [K04160]
  128370971: 5-hydroxytryptamine receptor 4 [K04160]
  si:dkey-247m21.3 (128380457): 5-hydroxytryptamine receptor 4 [K04160]
  htr5ab (128382585): 5-hydroxytryptamine (serotonin) receptor 5A, genome duplicate b isoform X1 [K04161]
  htr6 (128357511): 5-hydroxytryptamine receptor 6 [K04162]
  htr7c (128365405): LOW QUALITY PROTEIN: 5-hydroxytryptamine receptor 7 [K04163]
  128373278: 5-hydroxytryptamine receptor 7 [K04163]
  mc4r (128382245): melanocortin receptor 4 [K04202]
  oprd1b (128366037): opioid receptor, delta 1b [K04213]
  oprd1a (128374002): opioid receptor, delta 1a isoform X1 [K04213]
  oprk1 (128368623): kappa-type opioid receptor [K04214]
  oprm1 (128372500): mu-type opioid receptor [K04215]
  128357731: LOW QUALITY PROTEIN: mu-type opioid receptor-like [K04216]
  tacr1a (128365478): tachykinin receptor 1a [K04222]
  128379908: substance-P receptor-like [K04222]
  tacr2 (128357455): substance-K receptor [K04223]
  tacr3l (128365692): tachykinin receptor 3-like [K04224]
  tacr3a (128369942): tachykinin receptor 3a [K04224]
  128355315: adenosine receptor A3-like [K04265]
  128355734: adenosine receptor A1-like [K04265]
  128355778: adenosine receptor A1 [K04265]
  128355905: adenosine receptor A1-like [K04265]
  adora1b (128357585): adenosine receptor A1b [K04265]
  128357889: adenosine receptor A1-like [K04265]
  128367010: adenosine receptor A1-like [K04265]
  adora2aa (128364389): adenosine A2a receptor a [K04266]
  adora2ab (128380317): adenosine A2a receptor b [K04266]
  adora2b (128370859): adenosine receptor A2b [K04267]
  128375618: adenosine receptor A3 [K04268]
  128359954: P2Y purinoceptor 2-like [K04269]
  128354965: P2Y purinoceptor 1-like [K04270]
  128357537: P2Y purinoceptor 1-like [K04270]
  128357540: P2Y purinoceptor 1-like [K04270]
  128357550: P2Y purinoceptor 1-like [K04270]
  128357673: P2Y purinoceptor 1-like [K04270]
  128357674: LOW QUALITY PROTEIN: P2Y purinoceptor 1-like [K04270]
  128357675: P2Y purinoceptor 1-like [K04270]
  128357676: P2Y purinoceptor 1-like [K04270]
  128357677: P2Y purinoceptor 1-like [K04270]
  128357678: P2Y purinoceptor 1-like [K04270]
  128357680: P2Y purinoceptor 1-like [K04270]
  128357681: P2Y purinoceptor 1-like [K04270]
  128357682: P2Y purinoceptor 1-like [K04270]
  128357683: P2Y purinoceptor 1-like [K04270]
  128359356: P2Y purinoceptor 3-like [K04270]
  p2ry1 (128360633): P2Y purinoceptor 1 [K04270]
  p2ry4 (128363302): P2Y purinoceptor 4 [K04271]
  si:dkey-6n21.13 (128383887): P2Y purinoceptor 4 [K04271]
  128359956: P2Y purinoceptor 3 [K04272]
  p2ry12 (128360506): P2Y purinoceptor 12 [K04298]
  128359992: P2Y purinoceptor 14-like [K04299]
  128360010: P2Y purinoceptor 12-like [K04299]
  128360011: P2Y purinoceptor 14-like [K04299]
  128360012: P2Y purinoceptor 12-like [K04299]
  128360014: P2Y purinoceptor 14-like [K04299]
  128360015: P2Y purinoceptor 14-like [K04299]
  128360016: P2Y purinoceptor 14-like [K04299]
  128360017: G-protein coupled receptor 87-like [K04299]
  128360019: P2Y purinoceptor 14-like [K04299]
  128360021: P2Y purinoceptor 14-like [K04299]
  128360022: P2Y purinoceptor 14-like [K04299]
  128360023: P2Y purinoceptor 14-like [K04299]
  128360025: P2Y purinoceptor 14-like [K04299]
  128360026: P2Y purinoceptor 14-like [K04299]
  128360027: P2Y purinoceptor 14-like [K04299]
  128360028: P2Y purinoceptor 14-like [K04299]
  128360030: P2Y purinoceptor 14-like [K04299]
  128360031: P2Y purinoceptor 14-like [K04299]
  128360032: P2Y purinoceptor 14-like [K04299]
  128360034: G-protein coupled receptor 87-like [K04299]
  128360035: P2Y purinoceptor 14-like [K04299]
  128360036: P2Y purinoceptor 14-like [K04299]
  128360037: P2Y purinoceptor 14-like [K04299]
  128360038: P2Y purinoceptor 14-like [K04299]
  128360039: P2Y purinoceptor 14-like [K04299]
  128360040: P2Y purinoceptor 14-like [K04299]
  128360041: P2Y purinoceptor 14-like [K04299]
  128360042: G-protein coupled receptor 87-like [K04299]
  128360043: P2Y purinoceptor 14-like [K04299]
  128360045: P2Y purinoceptor 14-like [K04299]
  128360046: P2Y purinoceptor 14-like [K04299]
  128360973: P2Y purinoceptor 14 [K04299]
  prkacba (128361373): protein kinase, cAMP-dependent, catalytic, beta a isoform X1 [K04345; EC 2.7.11.11]
  prkacbb (128368523): protein kinase, cAMP-dependent, catalytic, beta b [K04345; EC 2.7.11.11]
  prkacab (128371365): cAMP-dependent protein kinase catalytic subunit alpha [K04345; EC 2.7.11.11]
  prkacaa (128379546): protein kinase, cAMP-dependent, catalytic, alpha, genome duplicate a isoform X1 [K04345; EC 2.7.11.11]
  gng12b (128361549): guanine nucleotide-binding protein G(I)/G(S)/G(O) subunit gamma-12 [K04347]
  gng12a (128369129): guanine nucleotide-binding protein G(I)/G(S)/G(O) subunit gamma-12 [K04347]
  128373053: guanine nucleotide-binding protein G(I)/G(S)/G(O) subunit gamma-12 [K04347]
  128358665: guanine nucleotide-binding protein G(o) subunit alpha [K04534]
  gnao1b (128362430): guanine nucleotide-binding protein G(o) subunit alpha [K04534]
  gnb1b (128355130): guanine nucleotide-binding protein G(I)/G(S)/G(T) subunit beta-1 [K04536]
  128356831: guanine nucleotide-binding protein G(I)/G(S)/G(T) subunit beta-1 [K04536]
  gnb2 (128371352): guanine nucleotide-binding protein G(I)/G(S)/G(T) subunit beta-2 [K04537]
  gnb5b (128356024): guanine nucleotide-binding protein subunit beta-5 [K04539]
  gnb5a (128359360): guanine nucleotide-binding protein subunit beta-5 [K04539]
  gng3 (128371313): guanine nucleotide-binding protein G(I)/G(S)/G(O) subunit gamma-3 [K04540]
  128372835: guanine nucleotide-binding protein G(I)/G(S)/G(O) subunit gamma-4 [K04541]
  128361866: guanine nucleotide-binding protein G(I)/G(S)/G(O) subunit gamma-5 [K04542]
  128368895: guanine nucleotide-binding protein G(I)/G(S)/G(O) subunit gamma-5 [K04542]
  si:dkey-204f11.64 (128379511): guanine nucleotide-binding protein G(I)/G(S)/G(O) subunit gamma-5 [K04542]
  gng7 (128375249): guanine nucleotide-binding protein G(I)/G(S)/G(O) subunit gamma-7 [K04543]
  gng8 (128371412): guanine nucleotide-binding protein G(I)/G(S)/G(O) subunit gamma-8 [K04544]
  si:ch211-286b5.5 (128372972): guanine nucleotide-binding protein G(I)/G(S)/G(O) subunit gamma-10 [K04545]
  gng10 (128380374): guanine nucleotide-binding protein G(I)/G(S)/G(O) subunit gamma-10 [K04545]
  gng13b (128378797): guanine nucleotide-binding protein G(I)/G(S)/G(O) subunit gamma-13 [K04547]
  gng13a (128380137): guanine nucleotide-binding protein G(I)/G(S)/G(O) subunit gamma-13 [K04547]
  gngt1 (128374496): guanine nucleotide-binding protein G(T) subunit gamma-T1 [K04548]
  gngt2b (128380894): guanine nucleotide-binding protein G(I)/G(S)/G(O) subunit gamma-T2 [K04549]
  grm1b (128375091): metabotropic glutamate receptor 1b [K04603]
  grm1a (128377256): metabotropic glutamate receptor 1 [K04603]
  grm5b (128360909): LOW QUALITY PROTEIN: metabotropic glutamate receptor 5b [K04604]
  grm5a (128370915): glutamate receptor, metabotropic 5a [K04604]
  grm2b (128355109): glutamate receptor, metabotropic 2b [K04605]
  grm2a (128355124): glutamate receptor, metabotropic 2a [K04605]
  grm3 (128358310): metabotropic glutamate receptor 3 [K04606]
  128356263: metabotropic glutamate receptor 4-like [K04607]
  128356806: metabotropic glutamate receptor 4-like [K04607]
  grm6b (128356066): glutamate receptor, metabotropic 6b [K04608]
  grm6a (128357469): glutamate receptor, metabotropic 6a [K04608]
  128355634: metabotropic glutamate receptor 7-like [K04609]
  grm7 (128356943): metabotropic glutamate receptor 7 [K04609]
  128358952: metabotropic glutamate receptor 8-like [K04610]
  grm8a (128385098): glutamate receptor, metabotropic 8a [K04610]
  gabbr1a (128366500): gamma-aminobutyric acid type B receptor subunit 1 [K04615]
  128366937: gamma-aminobutyric acid type B receptor subunit 2-like [K04615]
  gabbr2 (128373696): gamma-aminobutyric acid type B receptor subunit 2 [K04615]
  gabbr1b (128374745): gamma-aminobutyric acid type B receptor subunit 1 [K04615]
  128383461: guanine nucleotide-binding protein G(i) subunit alpha-1-like [K04630]
  128355742: guanine nucleotide-binding protein G(s) subunit alpha [K04632]
  gnas (128357208): guanine nucleotide-binding protein G(s) subunit alpha [K04632]
  128364405: guanine nucleotide-binding protein G(q) subunit alpha [K04634]
  128380522: guanine nucleotide-binding protein G(q) subunit alpha-like [K04634]
  128361278: guanine nucleotide-binding protein G(q) subunit alpha-like isoform X1 [K04635]
  chrna3 (128376805): neuronal acetylcholine receptor subunit alpha-3 [K04805]
  128356802: neuronal acetylcholine receptor subunit alpha-2-like isoform X1 [K04806]
  128362997: neuronal acetylcholine receptor subunit alpha-3-like [K04808]
  chrna6 (128368333): neuronal acetylcholine receptor subunit alpha-6 isoform X1 [K04808]
  128355616: neuronal acetylcholine receptor subunit alpha-7-like [K04809]
  128359022: LOW QUALITY PROTEIN: neuronal acetylcholine receptor subunit alpha-7 [K04809]
  128362991: neuronal acetylcholine receptor subunit alpha-7-like [K04809]
  chrna8 (128364520): neuronal acetylcholine receptor subunit alpha-7 [K04809]
  128366446: neuronal acetylcholine receptor subunit alpha-7-like [K04809]
  chrna11 (128374054): cholinergic receptor, nicotinic, alpha 11 [K04809]
  128362992: neuronal acetylcholine receptor subunit beta-2-like [K04813]
  128366652: neuronal acetylcholine receptor subunit beta-2-like [K04813]
  chrnb2 (128367019): neuronal acetylcholine receptor subunit beta-2 [K04813]
  chrnb4 (128376909): LOW QUALITY PROTEIN: neuronal acetylcholine receptor subunit beta-4 [K04815]
  128371785: LOW QUALITY PROTEIN: 5-hydroxytryptamine receptor 3A-like [K04819]
  128381090: 5-hydroxytryptamine receptor 3A-like [K04819]
  slc6a1l (128353380): sodium- and chloride-dependent GABA transporter 1 [K05034]
  slc6a1b (128356313): sodium- and chloride-dependent GABA transporter 1b [K05034]
  slc6a1a (128357960): sodium- and chloride-dependent GABA transporter 1a isoform X1 [K05034]
  slc6a2 (128376527): sodium-dependent noradrenaline transporter [K05035]
  slc6a3 (128365915): sodium-dependent dopamine transporter [K05036]
  slc6a4a (128360828): solute carrier family 6 member 4a [K05037]
  slc6a4b (128364931): solute carrier family 6 member 4b [K05037]
  slc6a5 (128363728): sodium- and chloride-dependent glycine transporter 2 isoform X1 [K05038]
  slc6a9 (128369490): sodium- and chloride-dependent glycine transporter 1 [K05038]
  slc6a11b (128356311): sodium- and chloride-dependent GABA transporter 3 [K05044]
  slc6a11a (128355276): solute carrier family 6 member 11a [K05045]
  128360592: sodium- and chloride-dependent GABA transporter 2-like [K05045]
  128369722: sodium- and chloride-dependent betaine transporter-like [K05045]
  128369723: sodium- and chloride-dependent betaine transporter-like [K05045]
  128371811: sodium- and chloride-dependent GABA transporter 2-like [K05045]
  128353379: sodium- and chloride-dependent betaine transporter-like [K05046]
  128353520: sodium- and chloride-dependent GABA transporter 2-like [K05046]
  128354044: sodium- and chloride-dependent GABA transporter 2-like [K05046]
  128355128: sodium- and chloride-dependent GABA transporter 2-like [K05046]
  128355280: sodium- and chloride-dependent GABA transporter 2-like [K05046]
  128355720: sodium- and chloride-dependent GABA transporter 2-like isoform X1 [K05046]
  slc6a13 (128359066): sodium- and chloride-dependent GABA transporter 2 isoform X1 [K05046]
  128369607: sodium- and chloride-dependent GABA transporter 2-like [K05046]
  128354551: gamma-aminobutyric acid receptor subunit alpha-5-like [K05175]
  gabra5 (128362395): gamma-aminobutyric acid receptor subunit alpha-5 [K05175]
  gabra6a (128362713): gamma-aminobutyric acid receptor subunit alpha-6a [K05175]
  gabra4 (128363060): gamma-aminobutyric acid receptor subunit alpha-4 [K05175]
  128363063: gamma-aminobutyric acid receptor subunit alpha-2 isoform X1 [K05175]
  gabra1 (128370982): gamma-aminobutyric acid receptor subunit alpha-1 [K05175]
  gabra6b (128371080): gamma-aminobutyric acid receptor subunit alpha-6 [K05175]
  gabra3 (128371099): gamma-aminobutyric acid receptor subunit alpha-3 [K05175]
  gabra2a (128375477): LOW QUALITY PROTEIN: gamma-aminobutyric acid receptor subunit alpha-2 [K05175]
  128354550: gamma-aminobutyric acid receptor subunit beta-3-like isoform X1 [K05181]
  gabrb3 (128361780): gamma-aminobutyric acid receptor subunit beta-3 [K05181]
  gabrb2a (128363370): gamma-aminobutyric acid receptor subunit beta-2a isoform X1 [K05181]
  128370995: gamma-aminobutyric acid receptor subunit beta-2-like [K05181]
  gabrb1 (128375476): gamma-aminobutyric acid receptor subunit beta-1 [K05181]
  gabrd (128357099): gamma-aminobutyric acid receptor subunit delta [K05184]
  128354552: gamma-aminobutyric acid receptor subunit gamma-3-like [K05186]
  128362088: gamma-aminobutyric acid receptor subunit gamma-3 isoform X1 [K05186]
  gabrg2 (128370862): gamma-aminobutyric acid receptor subunit gamma-2 isoform X1 [K05186]
  gabrg1 (128375478): gamma-aminobutyric acid receptor subunit gamma-1 isoform X1 [K05186]
  gabrp (128362958): gamma-aminobutyric acid receptor subunit pi [K05189]
  gabrzb (128372598): gamma-aminobutyric acid receptor subunit pi [K05189]
  128371166: gamma-aminobutyric acid receptor subunit rho-3-like [K05190]
  128375046: gamma-aminobutyric acid receptor subunit rho-1-like [K05190]
  gabrr2a (128375102): LOW QUALITY PROTEIN: gamma-aminobutyric acid receptor subunit rho-2a [K05190]
  128376750: gamma-aminobutyric acid receptor subunit rho-2-like [K05190]
  128376792: gamma-aminobutyric acid receptor subunit rho-1-like [K05190]
  128382276: gamma-aminobutyric acid receptor subunit rho-3-like [K05190]
  gabrb4 (128370989): gamma-aminobutyric acid receptor subunit beta-4 isoform X1 [K05192]
  glra1 (128363218): glycine receptor subunit alphaZ1 [K05193]
  glra3 (128369317): LOW QUALITY PROTEIN: glycine receptor subunit alpha-3 [K05195]
  glrbb (128363043): glycine receptor, beta b [K05196]
  128369413: glycine receptor subunit beta-like [K05196]
  gria1a (128363360): glutamate receptor 1a [K05197]
  gria2b (128363336): glutamate receptor 2b isoform X1 [K05198]
  128369380: glutamate receptor 2-like isoform X1 [K05198]
  gria3b (128362577): glutamate receptor 3b [K05199]
  gria3a (128371939): glutamate receptor 3a isoform X1 [K05199]
  gria4a (128360847): glutamate receptor 4a isoform X1 [K05200]
  128371280: glutamate receptor 4 isoform X1 [K05200]
  128361045: glutamate receptor ionotropic, kainate 1 [K05201]
  grik1a (128370916): glutamate receptor ionotropic, kainate 1 [K05201]
  grik2 (128365985): glutamate receptor ionotropic, kainate 2 isoform X1 [K05202]
  128377465: LOW QUALITY PROTEIN: glutamate receptor ionotropic, kainate 2-like [K05202]
  grik3 (128367130): glutamate receptor ionotropic, kainate 3 [K05203]
  grik4 (128360504): glutamate receptor ionotropic, kainate 4 isoform X1 [K05204]
  grik5 (128365815): glutamate receptor ionotropic, kainate 5 isoform X1 [K05205]
  128364254: glutamate receptor ionotropic, NMDA 1-like [K05208]
  grin1a (128380183): glutamate receptor ionotropic, NMDA 1a isoform X1 [K05208]
  grin2aa (128378273): glutamate receptor ionotropic, NMDA 2A [K05209]
  grin2bb (128369337): glutamate receptor, ionotropic, N-methyl D-aspartate 2B, genome duplicate b isoform X1 [K05210]
  grin2ba (128379473): glutamate receptor ionotropic, NMDA 2B [K05210]
  128378570: LOW QUALITY PROTEIN: glutamate receptor ionotropic, NMDA 2C-like [K05211]
  128381209: glutamate receptor ionotropic, NMDA 2C-like [K05211]
  grin2db (128366278): glutamate receptor ionotropic, NMDA 2D [K05212]
  128373839: uncharacterized protein LOC128373839 [K05212]
  grin3a (128380687): glutamate receptor ionotropic, NMDA 3A [K05213]
  grin3bb (128362047): LOW QUALITY PROTEIN: glutamate receptor ionotropic, NMDA 3B [K05214]
  128374832: glutamate receptor ionotropic, NMDA 3B-like [K05214]
  p2rx1 (128371615): P2X purinoceptor 1 isoform X1 [K05215]
  p2rx2 (128365070): P2X purinoceptor 2 [K05216]
  p2rx3a (128362996): P2X purinoceptor 3a [K05217]
  p2rx3b (128372366): P2X purinoceptor 3b [K05217]
  128364588: P2X purinoceptor 4-like [K05218]
  128364834: LOW QUALITY PROTEIN: P2X purinoceptor 4-like [K05218]
  128359839: P2X purinoceptor 5-like [K05219]
  128359840: P2X purinoceptor 5-like [K05219]
  128360374: P2X purinoceptor 5-like [K05219]
  p2rx5 (128370854): P2X purinoceptor 5 [K05219]
  128354302: pro-opiomelanocortin-like [K05228]
  128374363: pro-opiomelanocortin-like [K05228]
  128376972: pro-opiomelanocortin B-like [K05228]
  agrp (128359791): agouti-related protein [K05231]
  tac1 (128374273): protachykinin-1 [K05239]
  tac3a (128357950): tachykinin-3a [K05240]
  128357036: excitatory amino acid transporter 3-like [K05612]
  128365804: excitatory amino acid transporter 3-like [K05612]
  128366692: excitatory amino acid transporter 3-like [K05612]
  slc1a1 (128384294): excitatory amino acid transporter 3 [K05612]
  slc1a2b (128358327): excitatory amino acid transporter 2b [K05613]
  slc1a9 (128379312): LOW QUALITY PROTEIN: solute carrier family 1 member 9 [K05613]
  128381055: excitatory amino acid transporter 2-like [K05613]
  slc1a3a (128364198): solute carrier family 1 member 3a isoform X1 [K05614]
  128379788: excitatory amino acid transporter 1-like [K05614]
  slc1a6 (128361308): excitatory amino acid transporter 4 [K05617]
  slc1a7b (128361362): solute carrier family 1 member 7b isoform X1 [K05618]
  slc1a8a (128362056): excitatory amino acid transporter 5 [K05618]
  slc1a7a (128369092): solute carrier family 1 member 7a isoform X1 [K05618]
  slc1a8b (128374847): solute carrier family 1 member 8b isoform X1 [K05618]
  drd5a (128354986): D(1B) dopamine receptor [K05840]
  128372804: D(1)-like dopamine receptor [K05840]
  128381063: D(5)-like dopamine receptor [K05840]
  128373389: 1-phosphatidylinositol 4,5-bisphosphate phosphodiesterase beta-1-like [K05858; EC 3.1.4.11]
  plcb2 (128374956): 1-phosphatidylinositol 4,5-bisphosphate phosphodiesterase beta-2 [K05858; EC 3.1.4.11]
  128376927: 1-phosphatidylinositol 4,5-bisphosphate phosphodiesterase beta-4-like [K05858; EC 3.1.4.11]
  plcb1l (128377130): 1-phosphatidylinositol 4,5-bisphosphate phosphodiesterase beta-1 isoform X1 [K05858; EC 3.1.4.11]
  plcb3 (128383300): 1-phosphatidylinositol 4,5-bisphosphate phosphodiesterase beta-3 [K05858; EC 3.1.4.11]
  gnb3a (128365859): guanine nucleotide-binding protein G(I)/G(S)/G(T) subunit beta-3 [K07825]
  gnb3b (128374697): guanine nucleotide-binding protein G(I)/G(S)/G(T) subunit beta-3 [K07825]
  gng2 (128375926): guanine nucleotide-binding protein G(I)/G(S)/G(O) subunit gamma-2 [K07826]
  128361501: adenylate cyclase type 1-like [K08041; EC 4.6.1.1]
  adcy1a (128369208): adenylate cyclase type 1 [K08041; EC 4.6.1.1]
  adcy2a (128365975): adenylate cyclase type 2 [K08042; EC 4.6.1.1]
  adcy2b (128374183): adenylate cyclase type 2b [K08042; EC 4.6.1.1]
  adcy3a (128366687): adenylate cyclase type 3 [K08043; EC 4.6.1.1]
  128376826: adenylate cyclase type 3-like [K08043; EC 4.6.1.1]
  adcy5 (128367522): adenylate cyclase type 5 [K08045; EC 4.6.1.1]
  128356916: adenylate cyclase type 6-like [K08046; EC 4.6.1.1]
  128357787: adenylate cyclase type 6-like [K08046; EC 4.6.1.1]
  adcy7 (128358809): adenylate cyclase type 7 [K08047; EC 4.6.1.1]
  128354596: adenylate cyclase type 8-like [K08048; EC 4.6.1.1]
  si:dkey-206f10.1 (128376834): adenylate cyclase type 8 [K08048; EC 4.6.1.1]
  128378456: adenylate cyclase type 9-like [K08049; EC 4.6.1.1]
  adcy9a (128379339): adenylate cyclase type 9 [K08049; EC 4.6.1.1]
  128364232: chromaffin granule amine transporter [K08155]
  slc18a2 (128372844): synaptic vesicular amine transporter [K08155]
  128359919: P2Y purinoceptor 13-like [K08388]
  128359920: P2Y purinoceptor 13-like [K08388]
  128360409: P2Y purinoceptor 13-like isoform X1 [K08388]
  slc17a6b (128357553): vesicular glutamate transporter 2.1 [K12302]
  slc17a8 (128358538): vesicular glutamate transporter 3 isoform X1 [K12302]
  slc17a6a (128359244): vesicular glutamate transporter 2.2 [K12302]
  slc17a7a (128378734): solute carrier family 17 member 7a [K12302]
  128381308: vesicular glutamate transporter 1-like [K12302]
  slc17a9b (128356947): solute carrier family 17 member 9b [K12303]
  128357643: solute carrier family 17 member 9-like [K12303]
  128357213: high-affinity choline transporter 1-like [K14387]
  128358659: high affinity choline transporter 1-like [K14387]
  128363117: high-affinity choline transporter 1-like [K14387]
  128367911: high-affinity choline transporter 1-like [K14387]
  128371687: high-affinity choline transporter 1-like [K14387]
  128373274: high-affinity choline transporter 1-like [K14387]
  128373275: high-affinity choline transporter 1-like [K14387]
  128373276: high-affinity choline transporter 1-like [K14387]
  128373372: high-affinity choline transporter 1-like [K14387]
  128375032: high affinity choline transporter 1-like [K14387]
  128385225: high affinity choline transporter 1-like [K14387]
  slc18a3a (128372959): probable vesicular acetylcholine transporter-A [K14636]
  128381668: probable vesicular acetylcholine transporter-B [K14636]
  slc32a1 (128355954): vesicular inhibitory amino acid transporter [K15015]
  128357546: vesicular inhibitory amino acid transporter-like [K15015]
  128376863: vesicular inhibitory amino acid transporter-like [K15015]
  pdyn (128357014): LOW QUALITY PROTEIN: proenkephalin-B [K15840]
  128369119: proenkephalin-A-like [K18832]
  128378636: protein kinase C beta type [K19662; EC 2.7.11.13]
  128380002: protein kinase C beta type-like [K19662; EC 2.7.11.13]
  prkcg (128365943): protein kinase C alpha type [K19663; EC 2.7.11.13]
  pnoca (128361210): prepronociceptin [K25696]
  pnocb (128377288): prepronociceptin b [K25696]
  128355039: opioid growth factor receptor [K27951]
  ogfr (128357964): opioid growth factor receptor [K27951]
  ogfrl1 (128373404): opioid growth factor receptor [K27951]
